MapMan bin: Protein homeostasis > ubiquitin-proteasome system > ubiquitin-fold protein conjugation > ubiquitin conjugation (ubiquitylation) > ubiquitin-ligase E3 activities > RING-domain E3 ligase activities > E3 ubiquitin ligase (DA2)
Species: Amborella trichopoda
Database: MapMan bin assignment (PLAZA 5.0)
Identifier: 19.2.2.1.4.3.6
Parent bin: Protein homeostasis > ubiquitin-proteasome system > ubiquitin-fold protein conjugation > ubiquitin conjugation (ubiquitylation) > ubiquitin-ligase E3 activities > RING-domain E3 ligase activities

Genes assigned to this bin (2):
- ATR0580G062
- ATR0730G170
